Organism: Homo sapiens

Predicted complexes listed under this subunit:
- LAMB1, [this subunit] [hu.MAP]
- [this subunit], NOTCH2, SPEN, FBXO28 [Havugimana2012]

Subunit: PSMB1